One subsystem of EMBL GEMs Paraburkholderia acidipaludis NBRC 101816, a genome-scale metabolic model of Paraburkholderia acidipaludis NBRC 101816: 11 reactions and 10 genes.
The model file names no subsystems; reactions are grouped by the subsystem or pathway that their identifiers have in BiGG, VMH, KEGG or MetaCyc, so a group may be only a fragment of its pathway.

1. Murein D,D-carboxypeptidase (murein5p3p) (periplasm), EC 3.4.16.4
   H2O + Two linked disacharide pentapeptide and tripeptide murein units (uncrosslinked, middle of chain) -> D-Alanine + Two linked disacharide tetrapeptide and tripeptide murein units (uncrosslinked, middle of chain)  (periplasm)
   Genes: WP_027793347.1 or WP_027794252.1

2. Murein L,D-carboxypeptidase (murein4p3p) (periplasm), EC 3.4.17.13
   H2O + Two linked disacharide tetrapeptide and tripeptide murein units (uncrosslinked, middle of chain) -> D-Alanine + Two linked disacharide tripeptide murein units (uncrosslinked, middle of chain)  (periplasm)

3. Murein polymerizing transglycosylase
   2 Undecaprenyl-diphospho-N-acetylmuramoyl-(N-acetylglucosamine)-L-ala-D-glu-meso-2,6-diaminopimeloyl-D-ala-D-ala [cytosol] -> 2 H+ [cytosol] + 2 Undecaprenyl diphosphate [cytosol] + Two linked disacharide pentapeptide murein units (uncrosslinked, middle of chain) [periplasm]
   Genes: WP_027795128.1 or WP_027797316.1 or WP_043203788.1 or (WP_027793759.1 and WP_027794182.1) or (WP_027794182.1 and WP_027797316.1) or (WP_027794182.1 and WP_043203788.1)

4. Murein crosslinking transpeptidase 1A:(A2pm->D-ala) (periplasm)
   Two linked disacharide pentapeptide murein units (uncrosslinked, middle of chain) -> D-Alanine + Two disacharide linked murein units, pentapeptide crosslinked tetrapeptide (A2pm->D-ala) (middle of chain)  (periplasm)
   Genes: WP_027793221.1 or WP_027793759.1 or WP_027794420.1 or WP_027797316.1

5. Murein D,D-carboxypeptidase (murein5px4p) (periplasm), EC 3.4.16.4
   H2O + Two disacharide linked murein units, pentapeptide crosslinked tetrapeptide (A2pm->D-ala) (middle of chain) -> D-Alanine + Two disacharide linked murein units, tetrapeptide corsslinked tetrapeptide (A2pm->D-ala) (middle of chain)  (periplasm)
   Genes: WP_027793347.1 or WP_027794252.1

6. Murein crosslinking transpeptidase 1B:(A2pm->A2pm) (periplasm)
   Two linked disacharide pentapeptide murein units (uncrosslinked, middle of chain) -> D-Alanyl-D-alanine + Two disacharide linked murein units, pentapeptide corsslinked tripeptide (A2pm->A2pm) (middle of chain)  (periplasm)
   Genes: WP_027793759.1 or WP_027797316.1

7. Murein D,D-carboxypeptidase (murein5p5p) (periplasm), EC 3.4.16.4
   H2O + Two linked disacharide pentapeptide murein units (uncrosslinked, middle of chain) -> D-Alanine + Two linked disacharide pentapeptide and tetrapeptide murein units (uncrosslinked, middle of chain)  (periplasm)
   Genes: WP_027793347.1 or WP_027794252.1

8. Murein D,D-carboxypeptidase (murein5p4p) (periplasm), EC 3.4.16.4
   H2O + Two linked disacharide pentapeptide and tetrapeptide murein units (uncrosslinked, middle of chain) -> D-Alanine + Two linked disacharide tetrapeptide murein units (uncrosslinked, middle of chain)  (periplasm)
   Genes: WP_027793347.1 or WP_027794252.1

9. Murein polymerizing transglycosylase 2 (three linked units)
   Undecaprenyl-diphospho-N-acetylmuramoyl-(N-acetylglucosamine)-L-ala-D-glu-meso-2,6-diaminopimeloyl-D-ala-D-ala [cytosol] + Two linked disacharide pentapeptide murein units (uncrosslinked, middle of chain) [periplasm] -> H+ [cytosol] + Undecaprenyl diphosphate [cytosol] + Three linked disacharide pentapeptide murein units (uncrosslinked, middle of chain) [periplasm]
   Genes: WP_027797316.1 or WP_043201601.1 or WP_043203788.1 or (WP_027793759.1 and WP_027794182.1) or (WP_027794182.1 and WP_027797316.1) or (WP_027794182.1 and WP_043203788.1)

10. Murein crosslinking transpeptidase 1A:(A2pm->D-ala) (periplasm)
   Three linked disacharide pentapeptide murein units (uncrosslinked, middle of chain) -> 2 D-Alanine + Three disacharide linked murein units (pentapeptide crosslinked tetrapeptide (A2pm->D-ala) tetrapeptide corsslinked tetrapeptide (A2pm->D-ala)) (middle of chain)  (periplasm)
   Genes: WP_027793221.1 or WP_027793759.1 or WP_027794420.1 or WP_027797316.1

11. Murein D,D-carboxypeptidase (murein5px4px4p) (periplasm), EC 3.4.16.4
   H2O + Three disacharide linked murein units (pentapeptide crosslinked tetrapeptide (A2pm->D-ala) tetrapeptide corsslinked tetrapeptide (A2pm->D-ala)) (middle of chain) -> D-Alanine + Three disacharide linked murein units (tetrapeptide crosslinked tetrapeptide (A2pm->D-ala) & tetrapeptide corsslinked tetrapeptide (A2pm->D-ala)) (middle of chain)  (periplasm)
   Genes: WP_027793347.1 or WP_027794252.1

Subsystem: Murein Biosynthesis